Organism: Acidithiobacillus caldus ATCC 51756. Proteins placed by automatic annotation (unreviewed entries).

Sub-pathway: phenylpyruvate from prephenate
Step 1 of 1: prephenate dehydratase (EC 4.2.1.51); chorismate mutase (EC 5.4.99.5). Genes: Acaty_c1154 (A0A059ZQ17)
  prephenate + H(+) = 3-phenylpyruvate + CO2 + H2O [RHEA:21648]
  chorismate = prephenate [RHEA:13897]

Pathway: L-phenylalanine biosynthesis (amino-acid biosynthesis) in Acidithiobacillus caldus ATCC 51756.
